# RNA processing > pre-mRNA splicing > U2-type-intron-specific major spliceosome > U1 small nuclear ribonucleoprotein particle (snRNP) > protein factor (U1-70K)

Organism: Cardamine hirsuta
Source: MapMan bin assignment (PLAZA 5.0)

Genes assigned to this bin (1):
- CARHR280960

Identifier: 16.2.1.1.1
Parent bin: RNA processing > pre-mRNA splicing > U2-type-intron-specific major spliceosome > U1 small nuclear ribonucleoprotein particle (snRNP)
